L-valine biosynthesis in Fervidicola ferrireducens

Class: Amino-acid biosynthesis. Proteins placed by automatic annotation (unreviewed entries).

Sub-pathway: L-valine from pyruvate
Step 1 of 4: acetolactate synthase (EC 2.2.1.6). Genes: ilvB_1 (AN618_13560, A0A140L8V5), ilvH (AN618_13620, A0A140L8W1), ilvB_2 (AN618_13630, A0A140L8W2)
  2 pyruvate + H(+) = (2S)-2-acetolactate + CO2 [RHEA:25249]
Step 2 of 4: ketol-acid reductoisomerase (NADP(+)) (EC 1.1.1.86); ketol-acid reductoisomerase [NAD(P)(+)] (EC 1.1.1.383). Genes: ilvC (AN618_13610, A0A140L8W0)
  (2R)-2,3-dihydroxy-3-methylbutanoate + NADP(+) = (2S)-2-acetolactate + NADPH + H(+) [RHEA:22068]
  (2R,3R)-2,3-dihydroxy-3-methylpentanoate + NADP(+) = (S)-2-ethyl-2-hydroxy-3-oxobutanoate + NADPH + H(+) [RHEA:13493]
Step 3 of 4: dihydroxy-acid dehydratase (EC 4.2.1.9). Genes: ilvD (AN618_08010, A0A140LBR8)
  (2R,3R)-2,3-dihydroxy-3-methylpentanoate = (S)-3-methyl-2-oxopentanoate + H2O [RHEA:27694]
  (2R)-2,3-dihydroxy-3-methylbutanoate = 3-methyl-2-oxobutanoate + H2O [RHEA:24809]
Step 4 of 4: branched-chain-amino-acid transaminase (EC 2.6.1.42). Genes: ilvE (AN618_03220, A0A140LDE1)
  L-isoleucine + 2-oxoglutarate = (S)-3-methyl-2-oxopentanoate + L-glutamate [RHEA:24801]
  L-leucine + 2-oxoglutarate = 4-methyl-2-oxopentanoate + L-glutamate [RHEA:18321]
  L-valine + 2-oxoglutarate = 3-methyl-2-oxobutanoate + L-glutamate [RHEA:24813]
